Organism: Triticum dicoccoides
Source: MapMan bin assignment (PLAZA 5.0)

Genes assigned to this bin (1):
- TRIDC4AG048720

MapMan bin: External stimuli response > temperature > heat response > transcriptional regulator (HsfA1)
Identifier: 26.4.2.1
Parent bin: External stimuli response > temperature > heat response
